XMP biosynthesis via de novo pathway in Syncephalastrum racemosum

Class: Purine metabolism. Proteins placed by automatic annotation (unreviewed entries).

Sub-pathway: XMP from IMP
Step 1 of 1: IMP dehydrogenase (EC 1.1.1.205). Genes: BCR43DRAFT_487915 (A0A1X2HHX5)
  IMP + NAD(+) + H2O = XMP + NADH + H(+) [RHEA:11708]
